A KEGG organism pathway
Organism: Virgibacillus sp. 6R (Prokaryotes > Bacteria > Bacilli > Virgibacillus)
The steps and any description are KEGG's general ones. This genome's genes are matched to them by orthology.

[Genes]
- BKP57_04595: molecular chaperone HtpG [K04079]
- BKP57_06060: heat-shock protein Hsp20 [K13993]
- BKP57_06875: hypothetical protein [K13993]
- BKP57_18520: hypothetical protein [K13993]

The pathway described above: Protein processing in endoplasmic reticulum - Virgibacillus sp. 6R
KEGG pathway vig04141
Class: Genetic Information Processing > Folding, sorting and degradation
